Fatty acid beta-oxidation in Massilia psychrophila

Class: Lipid metabolism. Proteins placed by automatic annotation (unreviewed entries).

Member: 3-hydroxyacyl-CoA dehydrogenase (EC 1.1.1.35). Genes: CR103_11155 (A0A2G8T0U8), CR103_08735 (A0A2G8T3K0)
  a (3S)-3-hydroxyacyl-CoA + NAD(+) = a 3-oxoacyl-CoA + NADH + H(+) [RHEA:22432]
